Protein modification > phosphorylation > protein serine/threonine phosphatase superfamily > PPP Fe-Zn-dependent phosphatase families > PP7-class phosphatase
Brassica napus, MapMan bin assignment (PLAZA 5.0)

Identifier: 18.4.25.1.6
Parent bin: Protein modification > phosphorylation > protein serine/threonine phosphatase superfamily > PPP Fe-Zn-dependent phosphatase families

Genes assigned to this bin (7):
A02p00740, A06p04680, A06p30490, A09p08440, C02p04740, C06p02530, C09p09550
